Tetrahydrofolate biosynthesis in Dentipellis fragilis

Class: Cofactor biosynthesis. Proteins placed by automatic annotation (unreviewed entries).

Sub-pathway: 4-aminobenzoate from chorismate
Step 1 of 2: aminodeoxychorismate synthase (EC 2.6.1.85). Genes: EVG20_g5927 (A0A4Y9YSJ0)
  chorismate + L-glutamine = 4-amino-4-deoxychorismate + L-glutamate [RHEA:11672]

Sub-pathway: 7,8-dihydrofolate from 2-amino-4-hydroxy-6-hydroxymethyl-7,8-dihydropteridine diphosphate and 4-aminobenzoate
Step 1 of 2: dihydropteroate synthase (EC 2.5.1.15); 2-amino-4-hydroxy-6-hydroxymethyldihydropteridine diphosphokinase (EC 2.7.6.3). Genes: EVG20_g6194 (A0A4Y9YQB2)
  (7,8-dihydropterin-6-yl)methyl diphosphate + 4-aminobenzoate = 7,8-dihydropteroate + diphosphate [RHEA:19949]
  6-hydroxymethyl-7,8-dihydropterin + ATP = (7,8-dihydropterin-6-yl)methyl diphosphate + AMP + H(+) [RHEA:11412]

Not placed at a step:
Other members. Genes: EVG20_g4156 (A0A4Y9YX73)
